Mismatch repair - Segniliparus rotundus
KEGG pathway srt03430
Organism: Segniliparus rotundus (Prokaryotes > Bacteria > Actinomycetota > Segniliparus)
Genes are placed on KEGG's reference pathway by orthology. The organism may not use every step.
Class: Genetic Information Processing > Replication and repair

## Genes
Srot_0565: UvrD/REP helicase [K03657; EC 5.6.2.4]
Srot_1494: UvrD/REP helicase [K03657; EC 5.6.2.4]
Srot_2146: UvrD/REP helicase [K03657; EC 5.6.2.4]
Srot_1088: exodeoxyribonuclease VII, large subunit [K03601; EC 3.1.11.6]
Srot_1087: exodeoxyribonuclease VII, small subunit [K03602; EC 3.1.11.6]
Srot_0034: single-strand binding protein [K03111]
Srot_0282: single-strand binding protein [K03111]
Srot_1432: DNA polymerase III, alpha subunit [K02337; EC 2.7.7.7]
Srot_0002: DNA polymerase III, beta subunit [K02338; EC 2.7.7.7]
Srot_0877: DNA polymerase III, subunits gamma and tau [K02343; EC 2.7.7.7]
Srot_0470: DNA polymerase III delta [K02340; EC 2.7.7.7]
Srot_0234: AAA ATPase [K02341; EC 2.7.7.7]
Srot_1577: DNA ligase, NAD-dependent [K01972; EC 6.5.1.2]
